Organism: Magnolia biondii
Source: MapMan bin assignment (PLAZA 5.0)

Genes assigned to this bin (2):
- MBI13_g11358_MAGBIO
- MBI19_g11848_MAGBIO

MapMan bin: Protein biosynthesis > ribosome biogenesis > small ribosomal subunit (SSU) > SSU proteome > component RPS3
Identifier: 17.1.3.1.3
Parent bin: Protein biosynthesis > ribosome biogenesis > small ribosomal subunit (SSU) > SSU proteome
